IMP biosynthesis via de novo pathway in Pseudomonas syringae pv. tomato str. DC3000

Class: Purine metabolism. Proteins placed by automatic annotation (unreviewed entries).

Sub-pathway: 5-amino-1-(5-phospho-D-ribosyl)imidazole-4-carboxylate from 5-amino-1-(5-phospho-D-ribosyl)imidazole (N5-CAIR route)
Step 1 of 2: 5-(carboxyamino)imidazole ribonucleotide synthase (EC 6.3.4.18). Genes: purK (PSPTO_5493, Q87U22)
  5-amino-1-(5-phospho-beta-D-ribosyl)imidazole + hydrogencarbonate + ATP = 5-carboxyamino-1-(5-phospho-D-ribosyl)imidazole + ADP + phosphate + 2 H(+) [RHEA:19317]
Step 2 of 2: 5-(carboxyamino)imidazole ribonucleotide mutase (EC 5.4.99.18). Genes: purE (PSPTO_5494, Q87U21)
  5-carboxyamino-1-(5-phospho-D-ribosyl)imidazole + H(+) = 5-amino-1-(5-phospho-D-ribosyl)imidazole-4-carboxylate [RHEA:13193]

Sub-pathway: 5-amino-1-(5-phospho-D-ribosyl)imidazole-4-carboxamide from 5-amino-1-(5-phospho-D-ribosyl)imidazole-4-carboxylate
Step 2 of 2: adenylosuccinate lyase (EC 4.3.2.2). Genes: purB (PSPTO_3360, Q87ZR4)
  (2S)-2-[5-amino-1-(5-phospho-beta-D-ribosyl)imidazole-4-carboxamido]succinate = 5-amino-1-(5-phospho-beta-D-ribosyl)imidazole-4-carboxamide + fumarate [RHEA:23920]
  N(6)-(1,2-dicarboxyethyl)-AMP = fumarate + AMP [RHEA:16853]

Sub-pathway: N(1)-(5-phospho-D-ribosyl)glycinamide from 5-phospho-alpha-D-ribose 1-diphosphate
Step 1 of 2: amidophosphoribosyltransferase (EC 2.4.2.14). Genes: purF (PSPTO_3811, Q87YI6)
  5-phospho-beta-D-ribosylamine + L-glutamate + diphosphate = 5-phospho-alpha-D-ribose 1-diphosphate + L-glutamine + H2O [RHEA:14905]

Sub-pathway: N(2)-formyl-N(1)-(5-phospho-D-ribosyl)glycinamide from N(1)-(5-phospho-D-ribosyl)glycinamide (10-formyl THF route)
Step 1 of 1: phosphoribosylglycinamide formyltransferase 1 (EC 2.1.2.2). Genes: purN (PSPTO_1699, Q885Y2)
  N(1)-(5-phospho-beta-D-ribosyl)glycinamide + (6R)-10-formyltetrahydrofolate = N(2)-formyl-N(1)-(5-phospho-beta-D-ribosyl)glycinamide + (6S)-5,6,7,8-tetrahydrofolate + H(+) [RHEA:15053]

Sub-pathway: formate from 10-formyl-5,6,7,8-tetrahydrofolate
Step 1 of 1: formyltetrahydrofolate deformylase (EC 3.5.1.10). Genes: purU-3 (PSPTO_4314, Q87X74), purU-2 (PSPTO_2454, Q883B4), purU-1 (PSPTO_0456, Q88AD6)
  (6R)-10-formyltetrahydrofolate + H2O = (6S)-5,6,7,8-tetrahydrofolate + formate + H(+) [RHEA:19833]
